One subsystem of 1433516.3 (emmamglass/ProbioticsAndWomensHealth), a genome-scale metabolic model of Streptococcus chosunensis: 13 reactions and 20 genes.
The model file names no subsystems; reactions are grouped by the subsystem or pathway that their identifiers have in BiGG, VMH, KEGG or MetaCyc, so a group may be only a fragment of its pathway.
Identifiers like sgw:D7D53_00840 are KEGG genes, often of other species, which seem to stand in for this genome's matching genes.

reaction | equation | compartment | EC | gene rule | PMID
Aspartate Kinase | ATP + L-Aspartate ⇌ 4-Phospho-L-aspartate + ADP | cytosol | 2.7.2.4 | sgw:D7D53_00840 | -
Aspartate-Semialdehyde Dehydrogenase | NADPH + H+ + 4-Phospho-L-aspartate ⇌ L-Aspartate4-semialdehyde + NADP + Phosphate | cytosol | 1.2.1.11 | std:SPPN_05085 or kci:CKCE_0405 | -
Homoserine Dehydrogenase | NAD + L-Homoserine ⇌ NADH + H+ + L-Aspartate4-semialdehyde | cytosol | 1.1.1.3 | smb:smi_0773 | -
Homoserine Dehydrogenase | NADP + L-Homoserine ⇌ NADPH + H+ + L-Aspartate4-semialdehyde | cytosol | 1.1.1.3 | smb:smi_0773 | -
R09800 | Ectoine + H2O ⇌ (2S)-2-acetamido-4-aminobutanoate | cytosol | 3.5.4.44 | gtn:GTNG_2272 or palg:HFP57_02005 | -
dihydrolipoylprotein:NAD+ oxidoreductase | Dihydrolipolprotein + NAD ⇌ Lipoylprotein + NADH + H+ | cytosol | 1.8.1.4 | strn:SNAG_0996 | -
L-O-Phosphoserine phosphohydrolase | phosphoserine + H2O → Phosphate + L-Serine | cytosol | 3.1.3.3 | obj:EIO64_02585 or smb:smi_1162 | -
L-Serine Ammonia-Lyase | L-Serine → NH3 + Pyruvate | cytosol | 4.2.1.13, 4.3.1.17, 4.3.1.19 | sgw:D7D53_09550 or std:SPPN_01055 or sgw:D7D53_00485 | -
5,10-Methylenetetrahydrofolate:glycine hydroxymethyltransferase | L-Serine + Tetrahydrofolate ⇌ H2O + Glycine + 5-10-Methylenetetrahydrofolate | cytosol | 2.1.2.1 | fnc:HMPREF0946_01282 or snu:SPNA45_01319 | -
Tryptophan Synthase | L-Serine + Indoleglycerol phosphate ⇌ H2O + L-Tryptophan + Glyceraldehyde3-phosphate | cytosol | 4.2.1.20 | snu:SPNA45_00433 or sgw:D7D53_06500 or sgw:D7D53_06530 | -
ATP:L-homoserine O-phosphotransferase | ATP + L-Homoserine → O-Phospho-L-homoserine + ADP + H+ | cytosol | 2.7.1.39 | sgw:D7D53_05170 or snu:SPNA45_00843 | -
O-Phospho-L-homoserine phospho-lyase (adding water) | H2O + O-Phospho-L-homoserine → L-Threonine + Phosphate | cytosol | 4.2.3.1, 4.2.99.2 | smb:smi_0193 | -
L-serine dehydratase | L-Threonine → NH3 + 2-Oxobutyrate | cytosol | 4.3.1.19 | sgw:D7D53_00485 | -

Subsystem: Glycine, serine and threonine metabolism